Pathway: Base excision repair - Candidatus Nanohalobium constans
KEGG pathway ncon03410
Organism: Candidatus Nanohalobium constans (Prokaryotes > Archaea > Nanohalarchaeota > Nanohalobium)
Genes are placed on KEGG's reference pathway by orthology. The organism may not use every step.
Class: Genetic Information Processing > Replication and repair

[Genes]
  ogg (LC1Nh_1164): 3-methyladenine DNA glycosylase/8-oxoguanine DNAglycosylase [K03660; EC 3.2.2.-, 4.2.99.18]
  nth (LC1Nh_0334): endonuclease III [K10773; EC 3.2.2.-, 4.2.99.18]
  nth2 (LC1Nh_0871): endonuclease III [K10773; EC 3.2.2.-, 4.2.99.18]
  pcnA (LC1Nh_0296): DNA polymerase sliding clamp [K04802]
  LC1Nh_0957: flap endonuclease-1 [K04799; EC 3.1.-.-]
  lig1 (LC1Nh_0852): DNA ligase 1 [K10747; EC 6.5.1.1, 6.5.1.6, 6.5.1.7]
  udg (LC1Nh_0688): uracil-DNA glycosylase [K21929; EC 3.2.2.27]
  nfo (LC1Nh_0507): deoxyribonuclease IV [K01151; EC 3.1.21.2]
  recJ2 (LC1Nh_0761): single-stranded-DNA-specific exonuclease RecJ [K07462; EC 3.1.-.-]
